Proline degradation in Nitrospira defluvii

Genome GCA_000196815.1 (Other_Bacteria); 2 of 2 orthologous groups present.

- AdhE, Succinate-semialdehyde dehydrogenase (COG1012; EC 1.2.1.16): NIDE2475 (CBK42185.1, 993 aa), NIDE3974 (CBK43644.1, 476 aa), NIDE4062 (CBK43731.1, 518 aa)
  (1) succinate semialdehyde + NADP(+) + H2O = succinate + NADPH + 2 H(+). (2) succinate semialdehyde + NAD(+) + H2O = succinate + NADH + 2 H(+)
- PutA, Proline dehydrogenase (COG0506; EC 1.5.5.2): NIDE2475 (CBK42185.1, 993 aa)
  L-proline + a quinone = (S)-1-pyrroline-5-carboxylate + a quinol + H(+)
